Path2Models BMID000000140999: Ubiquinone and other terpenoid-quinone biosynthesis
Organism: Glaciecola sp. (strain 4H-3-7+YE-5)
20 reactions and 14 genes.
The model assigns no subsystems; reactions are grouped by the KEGG pathway of their KEGG reaction, so a group may be only a fragment of its pathway. Arrows are two-way because the pipeline did not curate directions.

1. S-adenosyl-L-methionine:3-polyprenylcatechol 1-O-methyltransferase, EC 2.1.1.222
   H(+) + S-adenosyl-L-homocysteine + 2-Polyprenyl-6-methoxyphenol <-> S-adenosyl-L-methionine + 2-Polyprenyl-6-hydroxyphenol  (intracellular)
   Genes: Glaag_2522

2. 2-polyprenylphenol,NADPH:oxygen oxidoreductase (6-hydroxylating)
   H2O + NADP(+) + 2-Polyprenyl-6-hydroxyphenol <-> H(+) + dioxygen + 2-Polyprenylphenol + NADPH  (intracellular)
   Genes: Glaag_4090

3. R04987, EC 1.14.13.-
   3-(all-trans-octaprenyl)benzene-1,2-diol + H2O + NADP(+) <-> H(+) + 2-octaprenylphenol + dioxygen + NADPH  (intracellular)
   Genes: Glaag_4090 or MetaCyc_GH3Q_4168_MONOMER

4. 3-octaprenyl-4-hydroxybenzoate carboxy-lyase, EC 4.1.1.-
   H(+) + 4-hydroxy-3-octaprenylbenzoate <-> CO(2) + 2-octaprenylphenol  (intracellular)

5. 4-Hydroxyphenylpyruvate:oxygen oxidoreductase (hydroxylating,decarboxylating), EC 1.13.11.27
   CO(2) + homogentisate <-> 3-(4-hydroxyphenyl)pyruvate + dioxygen  (intracellular)
   Genes: Glaag_1331 or MetaCyc_GH3Q_1367_MONOMER

6. L-tyrosine:2-oxoglutarate aminotransferase, EC 2.6.1.1, 2.6.1.5, 2.6.1.57, 2.6.1.9
   2-oxoglutarate + L-tyrosine zwitterion <-> 3-(4-hydroxyphenyl)pyruvate + L-glutamate  (intracellular)
   Genes: Glaag_0274 or Glaag_1441 or MetaCyc_GH3Q_280_MONOMER

7. R08775, EC 1.14.13.-
   H2O + NADP(+) + 2-Polyprenyl-3-methyl-5-hydroxy-6-methoxy-1,4-benzoquinone <-> H(+) + dioxygen + NADPH + 2-Polyprenyl-3-methyl-6-methoxy-1,4-benzoquinone  (intracellular)
   Genes: Glaag_1707

8. R08774, EC 2.1.1.201
   S-adenosyl-L-homocysteine + 2-Polyprenyl-3-methyl-6-methoxy-1,4-benzoquinone <-> S-adenosyl-L-methionine + 2-Polyprenyl-6-methoxy-1,4-benzoquinone  (intracellular)
   Genes: Glaag_4088

9. S-adenosyl-L-methionine:3-(all-trans-octaprenyl)benzene-1,2-diol 2-O-methyltransferase, EC 2.1.1.222, 2.1.1.64
   H(+) + 2-methoxy-6-(all-trans-octaprenyl)phenol + S-adenosyl-L-homocysteine <-> S-adenosyl-L-methionine + 3-(all-trans-octaprenyl)benzene-1,2-diol  (intracellular)
   Genes: Glaag_2522 or MetaCyc_GH3Q_2583_MONOMER

10. R08781, EC 2.1.1.114, 2.1.1.64
   S-adenosyl-L-homocysteine + Ubiquinone <-> S-adenosyl-L-methionine + 2-Polyprenyl-3-methyl-5-hydroxy-6-methoxy-1,4-benzoquinone  (intracellular)
   Genes: Glaag_2522

11. R05614, EC 2.1.1.64
   H(+) + S-adenosyl-L-homocysteine + Ubiquinone-8 <-> S-adenosyl-L-methionine + 5-hydroxy-6-methoxy-3-methyl-2-octaprenyl-1,4-benzoquinone  (intracellular)
   Genes: Glaag_2522

12. 2-Octaprenyl-3-methyl-6-methoxy-1,4-benzoquinone ,NADPH2:oxygen oxidoreductase, EC 1.14.13.-
   H2O + NADP(+) + 5-hydroxy-6-methoxy-3-methyl-2-octaprenyl-1,4-benzoquinone <-> H(+) + dioxygen + NADPH + 2-Octaprenyl-3-methyl-6-methoxy-1,4-benzoquinone  (intracellular)
   Genes: Glaag_1707

13. methyltransferase, EC 2.1.1.163, 2.1.1.201
   H(+) + S-adenosyl-L-homocysteine + 2-Octaprenyl-3-methyl-6-methoxy-1,4-benzoquinone <-> S-adenosyl-L-methionine + 6-methoxy-2-octaprenyl-1,4-benzoquinone  (intracellular)
   Genes: Glaag_4088

14. R06859, EC 2.1.1.163
   H(+) + Phylloquinone + S-adenosyl-L-homocysteine <-> S-adenosyl-L-methionine + demethylphylloquinone  (intracellular)
   Genes: Glaag_4088

15. S-adenosyl-L-methione:demethylmenaquinone methyltransferase, EC 2.1.1.163
   H(+) + S-adenosyl-L-homocysteine + Menaquinone <-> S-adenosyl-L-methionine + 2-Demethylmenaquinone  (intracellular)
   Genes: Glaag_4088

16. chorismate pyruvate-lyase (4-hydroxybenzoate-forming), EC 4.1.3.40
   4-hydroxybenzoate + pyruvate <-> chorismate(2-)  (intracellular)
   Genes: Glaag_0071 or MetaCyc_GH3Q_76_MONOMER

17. Polyisopentenylpyrolinate:4-hydroxybenzoate nonaprenyltransferase, EC 2.5.1.-, 2.5.1.39
   H(+) + diphosphate(3-) + 4-Hydroxy-3-polyprenylbenzoate <-> 4-hydroxybenzoate + all-trans-Polyprenyl diphosphate  (intracellular)
   Genes: Glaag_0072

18. all-trans-octaprenyl-diphosphate:4-hydroxybenzoate 3-octaprenyltransferase, EC 2.5.1.-, 2.5.1.39
   4-hydroxybenzoate + all-trans-Octaprenyl diphosphate <-> diphosphate(3-) + 4-hydroxy-3-octaprenylbenzoate  (intracellular)
   Genes: Glaag_0072

19. R05616, EC 2.5.1.-, 2.5.1.39
   all-trans-Hexaprenyl diphosphate + 4-hydroxybenzoate <-> diphosphate(3-) + 3-hexaprenyl-4-hydroxybenzoate  (intracellular)

20. solanesyl-diphosphate:4-hydroxybenzoate nonaprenyltransferase, EC 2.5.1.39
   H(+) + diphosphate(3-) + nonaprenyl-4-hydroxybenzoate <-> 4-hydroxybenzoate + Solanesyl diphosphate  (intracellular)

Genes: Glaag_2522, MetaCyc_GH3Q_2583_MONOMER, Glaag_4090, MetaCyc_GH3Q_4168_MONOMER, Glaag_0071, MetaCyc_GH3Q_76_MONOMER, Glaag_1331, MetaCyc_GH3Q_1367_MONOMER, Glaag_0072, Glaag_4088, Glaag_1707, Glaag_0274, Glaag_1441, MetaCyc_GH3Q_280_MONOMER